Lipoprotein biosynthesis (diacylglyceryl transfer) in Caulobacter endophyticus

Class: Protein modification. Proteins placed by automatic annotation (unreviewed entries).

Member: phosphatidylglycerol--prolipoprotein diacylglyceryl transferase (EC 2.5.1.145). Genes: lgt (DDF67_03440, A0A2T9KC02)
  L-cysteinyl-[prolipoprotein] + a 1,2-diacyl-sn-glycero-3-phospho-(1'-sn-glycerol) = an S-1,2-diacyl-sn-glyceryl-L-cysteinyl-[prolipoprotein] + sn-glycerol 1-phosphate + H(+) [RHEA:56712]
